Phosphate and sulfur in Halomonas saccharevitans CGMCC 1 6493
Subsystem of EMBL GEMs Halomonas saccharevitans CGMCC 1 6493, a genome-scale metabolic model of Halomonas saccharevitans CGMCC 1 6493. It holds 4 reactions and 2 genes.
The model file names no subsystems; reactions are grouped by the subsystem or pathway that their identifiers have in BiGG, VMH, KEGG or MetaCyc, so a group may be only a fragment of its pathway.

1. FmnRD dependent monooxygenase  methanesulfonate (FDMO_1)
   Methanesulfonate + O2 + Flavin mononucleotide reduced → Formaldehyde + FMN + H+ + H2O + Sulfite  (cytosol)
   Genes: WP_089847960.1

2. Sulfite reductase  NADPH2 (SULR_1), EC 1.8.1.2
   4 H+ + 3 NADPH + Sulfite → 3 H2O + Hydrogen sulfide + 3 NADP+  (cytosol)
   Genes: WP_089848826.1

3. FMN dependent monooxygenase  hexanesulfonate (FDMO3_1)
   O2 + Flavin mononucleotide reduced + Hexanesulfonate → FMN + H+ + H2O + Sulfite + Hexanal  (cytosol)
   Genes: WP_089847960.1

4. FMN dependent monooxygenase  taurine (FDMO4_1)
   O2 + Taurine + Flavin mononucleotide reduced → FMN + H+ + H2O + Sulfite + Aminoacetaldehyde  (cytosol)
   Genes: WP_089847960.1

Genes: WP_089847960.1, WP_089848826.1